MapMan bin: Cellular respiration > oxidative phosphorylation > NADH dehydrogenase complex > non-core modules > beta subcomplex > component NDUFB2
Species: Eucalyptus grandis
Database: MapMan bin assignment (PLAZA 5.0)
Identifier: 2.4.1.4.2.2
Parent bin: Cellular respiration > oxidative phosphorylation > NADH dehydrogenase complex > non-core modules > beta subcomplex

Genes assigned to this bin (1):
- LOC104448910 (NADH dehydrogenase [ubiquinone] 1 beta subcomplex subunit 2)
